Limosilactobacillus fermentum PCC

Carbohydrate-active enzymes of this genome, by CAZy family (locus or protein name [GenBank protein]).
Taxonomy ID: 1613
Lineage: cellular organisms; Bacteria; Bacillati; Bacillota; Bacilli; Lactobacillales; Lactobacillaceae; Limosilactobacillus
Glycoside Hydrolases (GH) in 12 proteins; GlycosylTransferases (GT) in 22 proteins; Carbohydrate-Binding Modules (CBM) in 4 proteins

GH2
  NUU04_01550 [UUY13742.1]
GH13
  NUU04_04650 [UUY14285.1]
  NUU04_06415 (TreC) [UUY12611.1]
GH32
  NUU04_09955 [UUY13223.1]
GH36
  NUU04_11165 [UUY13429.1]
GH65
  NUU04_00155 [UUY13515.1]
GH73
  NUU04_08260 [UUY12938.1]
  NUU04_08670 [UUY13004.1]
  NUU04_09350 [UUY13119.1]
  NUU04_08710 [UUY13011.1]
  NUU04_10080 [UUY13247.1]
GH73+CBM50+CBM50+CBM50+CBM50+CBM50
  NUU04_11320 [UUY14587.1]
GT2
  NUU04_00520 [UUY13580.1]
  NUU04_08660 [UUY13002.1]
  NUU04_08630 [UUY14554.1]
  NUU04_00535 (fragment) [UUY13582.1]
  NUU04_00530 (fragment) [UUY13581.1]
  NUU04_08650 [UUY13000.1]
GT4
  NUU04_00300 [UUY13543.1]
  NUU04_00540 [UUY13583.1]
  NUU04_08525 [UUY12977.1]
  NUU04_08520 [UUY12976.1]
  NUU04_00305 (Asp1) [UUY13544.1]
  NUU04_00585 [UUY13591.1]
  NUU04_00560 (fragment) [UUY13587.1]
GT14
  NUU04_00615 [UUY13594.1]
GT28
  NUU04_03375 (MurG) [UUY14060.1]
GT51
  NUU04_07235 [UUY12751.1]
  NUU04_08185 [UUY12924.1]
GT111
  NUU04_08740 [UUY13017.1]
GT113
  NUU04_08635 [UUY12997.1]
GT119
  NUU04_03520 [UUY14087.1]
  NUU04_02705 [UUY13954.1]
GT125
  NUU04_08735 [UUY13016.1]
CBM50
  NUU04_08395 [UUY12964.1]
  NUU04_03090 [UUY14027.1]
  NUU04_02395 [UUY13900.1]